Butanoate metabolism - Enterobacter mori
KEGG pathway emor00650
Organism: Enterobacter mori (Prokaryotes > Bacteria > Enterobacteria > Enterobacter)
Derived from the reference map by orthology, which does not show that the pathway is active here.
Class: Metabolism > Carbohydrate metabolism

GABA (gamma-Aminobutyrate) shunt (module M00027, partly present)
1. L-Glutamate => 4-Aminobutanoate. Reaction R00261. No gene is listed for this step.
2. 4-Aminobutanoate <=> Succinate semialdehyde. 4-Aminobutanoate + 2-Oxoglutarate <=> Succinate semialdehyde + L-Glutamate (R01648, EC 2.6.1.19). Catalysed by 4-aminobutyrate aminotransferase: L6Y89_20790.
3. Succinate semialdehyde => Succinate. Succinate semialdehyde + NAD+ + H2O <=> Succinate + NADH + H+ (R00713, EC 1.2.1.16, 1.2.1.24). Catalysed by succinate-semialdehyde dehydrogenase / glutarate-semialdehyde dehydrogenase: L6Y89_02760, L6Y89_19825; succinate-semialdehyde dehydrogenase: sad (L6Y89_10750). Alternatively: Succinate semialdehyde + NADP+ + H2O <=> Succinate + NADPH + H+ (R00714, EC 1.2.1.16, 1.2.1.79). Catalysed by succinate-semialdehyde dehydrogenase / glutarate-semialdehyde dehydrogenase: L6Y89_02760, L6Y89_19825; succinate-semialdehyde dehydrogenase: sad.

Further reactions
  Acetyl-CoA <=> Acetoacetyl-CoA. 2 Acetyl-CoA <=> CoA + Acetoacetyl-CoA (R00238, EC 2.3.1.9). Catalysed by acetyl-CoA C-acetyltransferase: L6Y89_17615.
  Succinate <=> Fumarate. Quinone + Succinate <=> Hydroquinone + Fumarate (R02164, EC 1.3.5.1). Catalysed by succinate dehydrogenase flavoprotein subunit: sdhA (L6Y89_06240); succinate dehydrogenase iron-sulfur subunit: sdhB (L6Y89_06245); succinate dehydrogenase cytochrome b subunit: sdhC (L6Y89_06230); succinate dehydrogenase membrane anchor subunit: sdhD (L6Y89_06235); succinate dehydrogenase flavoprotein subunit: frdA (L6Y89_01805); succinate dehydrogenase iron-sulfur subunit: L6Y89_01800; succinate dehydrogenase subunit C: frdC (L6Y89_01795); succinate dehydrogenase subunit D: frdD (L6Y89_01790).
  (R)-Malate <=> Pyruvate. (R)-Malate + NAD+ <=> Pyruvate + CO2 + NADH + H+ (R00215, EC 1.1.1.83). Catalysed by tartrate dehydrogenase/decarboxylase / D-malate dehydrogenase: L6Y89_11380.
  Pyruvate => Acetyl-CoA. Acetyl-CoA + Formate <=> CoA + Pyruvate (R00212, EC 2.3.1.54). Catalysed by formate C-acetyltransferase: pflB (L6Y89_07310), pflB (L6Y89_19240).
  Pyruvate => (S)-2-Acetolactate. (S)-2-Acetolactate + CO2 <=> 2 Pyruvate (R00226, EC 2.2.1.6). Catalysed by acetolactate synthase I/II/III large subunit: ilvB (L6Y89_00160), ilvI (L6Y89_03440), alsS (L6Y89_05545), L6Y89_18000, ilvG (L6Y89_21550); acetolactate synthase I/III small subunit: ilvN (L6Y89_00165), ilvN (L6Y89_03445); acetolactate synthase II small subunit: ilvM (L6Y89_21545).
  (S)-2-Acetolactate => (R)-Acetoin. (S)-2-Acetolactate <=> (R)-Acetoin + CO2 (R02948, EC 4.1.1.5). Catalysed by acetolactate decarboxylase: budA (L6Y89_05540).
  (R)-Acetoin <=> (R,R)-Butane-2,3-diol. (R,R)-Butane-2,3-diol + NAD+ <=> (R)-Acetoin + NADH + H+ (R02946, EC 1.1.1.4). Catalysed by meso-butanediol dehydrogenase / (S,S)-butanediol dehydrogenase / diacetyl reductase: L6Y89_05550.
  Diacetyl => (R)-Acetoin. (R)-Acetoin + NAD+ <=> Diacetyl + NADH + H+ (R02855, EC 1.1.1.303). Catalysed by meso-butanediol dehydrogenase / (S,S)-butanediol dehydrogenase / diacetyl reductase: L6Y89_05550.
  Diacetyl => (S)-Acetoin. Diacetyl + NADH + H+ <=> (S)-Acetoin + NAD+ (R09078, EC 1.1.1.304). Catalysed by meso-butanediol dehydrogenase / (S,S)-butanediol dehydrogenase / diacetyl reductase: L6Y89_05550.
  (S)-Acetoin <=> (S,S)-Butane-2,3-diol. (S,S)-Butane-2,3-diol + NAD+ <=> (S)-Acetoin + NADH + H+ (R03707, EC 1.1.1.76). Catalysed by meso-butanediol dehydrogenase / (S,S)-butanediol dehydrogenase / diacetyl reductase: L6Y89_05550.
  Pyruvate => Acetyl-CoA. 2 Reduced ferredoxin + Acetyl-CoA + CO2 + 2 H+ <=> 2 Oxidized ferredoxin + Pyruvate + CoA (R01196, EC 1.2.7.1). Catalysed by pyruvate-ferredoxin/flavodoxin oxidoreductase: nifJ (L6Y89_11605).
  Butanal => Butanoyl-CoA. Butanal + CoA + NAD+ <=> Butanoyl-CoA + NADH + H+ (R01172, EC 1.2.1.10). Catalysed by acetaldehyde dehydrogenase / alcohol dehydrogenase: adhE (L6Y89_12175).
  Crotonoyl-CoA <=> (S)-3-Hydroxybutanoyl-CoA. (S)-3-Hydroxybutanoyl-CoA <=> Crotonoyl-CoA + H2O (R03026, EC 4.2.1.17). Catalysed by enoyl-CoA hydratase: L6Y89_10130; 3-hydroxyacyl-CoA dehydrogenase / enoyl-CoA hydratase / 3-hydroxybutyryl-CoA epimerase: fadJ (L6Y89_15425); 3-hydroxyacyl-CoA dehydrogenase / enoyl-CoA hydratase / 3-hydroxybutyryl-CoA epimerase / enoyl-CoA isomerase: fadB (L6Y89_21270).
  (S)-3-Hydroxybutanoyl-CoA <=> Acetoacetyl-CoA. (S)-3-Hydroxybutanoyl-CoA + NAD+ <=> Acetoacetyl-CoA + NADH + H+ (R01975, EC 1.1.1.35). Catalysed by 3-hydroxyacyl-CoA dehydrogenase / enoyl-CoA hydratase / 3-hydroxybutyryl-CoA epimerase: fadJ; 3-hydroxyacyl-CoA dehydrogenase / enoyl-CoA hydratase / 3-hydroxybutyryl-CoA epimerase / enoyl-CoA isomerase: fadB.
  (S)-3-Hydroxybutanoyl-CoA <=> Acetoacetyl-CoA. (S)-3-Hydroxybutanoyl-CoA + NADP+ <=> Acetoacetyl-CoA + NADPH + H+ (R01976, EC 1.1.1.157). Catalysed by 3-hydroxybutyryl-CoA dehydrogenase: paaC (L6Y89_10140).
  (S)-3-Hydroxybutanoyl-CoA <=> (R)-3-Hydroxybutanoyl-CoA (R03276, EC 5.1.2.3). Catalysed by 3-hydroxyacyl-CoA dehydrogenase / enoyl-CoA hydratase / 3-hydroxybutyryl-CoA epimerase: fadJ; 3-hydroxyacyl-CoA dehydrogenase / enoyl-CoA hydratase / 3-hydroxybutyryl-CoA epimerase / enoyl-CoA isomerase: fadB.
  4-Hydroxybutanoic acid <=> Succinate semialdehyde. 4-Hydroxybutanoic acid + NAD+ <=> Succinate semialdehyde + NADH + H+ (R01644, EC 1.1.1.61). Catalysed by 4-hydroxybutyrate dehydrogenase / sulfolactaldehyde 3-reductase: yihU (L6Y89_22015).
  meso-2,3-Butanediol <=> (R)-Acetoin. meso-2,3-Butanediol + NAD+ <=> (R)-Acetoin + NADH + H+ (R10505, EC 1.1.1.-). Catalysed by meso-butanediol dehydrogenase / (S,S)-butanediol dehydrogenase / diacetyl reductase: L6Y89_05550.
